EMBL GEMs Pelagibaca bermudensis HTCC2601: Transport, Outer Membrane Porin
Organism: Pelagibaca bermudensis HTCC2601
78 reactions and 5 genes.
The model file names no subsystems; reactions are grouped by the subsystem or pathway that their identifiers have in BiGG, VMH, KEGG or MetaCyc, so a group may be only a fragment of its pathway.

reaction | equation | compartment | EC | gene rule | PMID
23CAMPtex: 23cAMP transport via diffusion (extracellular to periplasm) | 2',3'-Cyclic AMP [extracellular space] ⇌ 2',3'-Cyclic AMP [periplasm] | several | - | - | -
23CCMPtex: 23cCMP transport via diffusion (extracellular to periplasm) | 2',3'-Cyclic CMP [extracellular space] ⇌ 2',3'-Cyclic CMP [periplasm] | several | - | - | -
23CGMPtex: 23cGMP transport via diffusion (extracellular to periplasm) | 2',3'-Cyclic GMP [extracellular space] ⇌ 2',3'-Cyclic GMP [periplasm] | several | - | - | -
23CUMPtex: 23cUMP transport via diffusion (extracellular to periplasm) | 2',3'-Cyclic UMP [extracellular space] ⇌ 2',3'-Cyclic UMP [periplasm] | several | - | - | -
ACtex: Acetate transport via diffusion (extracellular to periplasm) | Acetate [extracellular space] ⇌ Acetate [periplasm] | several | - | WP_007792305.1 or WP_007797388.1 | -
AGMtex: Agmatine transport via diffusion (extracellular to periplasm) | Agmatine [extracellular space] ⇌ Agmatine [periplasm] | several | - | - | -
ALLTNtex: Allantoin transport via diffusion (extracellular to periplasm) | Allantoin [extracellular space] ⇌ Allantoin [periplasm] | several | - | - | -
ANHGMtex: GlcNAc-anhMurNAc transport via diffusion (extracellular to periplasm) | N-Acetyl-D-glucosamine(anhydrous)N-Acetylmuramic acid [extracellular space] ⇌ N-Acetyl-D-glucosamine(anhydrous)N-Acetylmuramic acid [periplasm] | several | - | - | -
ASO3tex: Arsenite transport via diffusion (extracellular to periplasm) | Arsenite [extracellular space] ⇌ Arsenite [periplasm] | several | - | - | -
BUTSO3tex: Butanesulfonate transport via diffusion (extracellular to periplasm) | Butanesulfonate [extracellular space] ⇌ Butanesulfonate [periplasm] | several | - | WP_007792305.1 or WP_007797388.1 | -
BUTtex: Butyrate transport via diffusion (extracellular to periplasm) | Butyrate (n-C4:0) [extracellular space] ⇌ Butyrate (n-C4:0) [periplasm] | several | - | WP_007792305.1 or WP_007797388.1 | -
CA2tex: Calcium (Ca+2) transport via diffusion (extracellular to periplasm) | Calcium [extracellular space] ⇌ Calcium [periplasm] | several | 3.6.3.8 | WP_007792305.1 or WP_007797388.1 | -
CD2tex: Cadmium (Cd+2) transport via diffusion (extracellular to periplasm) | Cadmium [extracellular space] ⇌ Cadmium [periplasm] | several | - | WP_007792305.1 or WP_007797388.1 | -
CHLtex: Choline transport via diffusion (extracellular to periplasm) | Choline [extracellular space] ⇌ Choline [periplasm] | several | - | - | -
CLtex: Chloride (Cl-1) transport via diffusion (extracellular to periplasm) | Chloride [extracellular space] ⇌ Chloride [periplasm] | several | - | WP_007792305.1 or WP_007797388.1 | -
CO2tex: CO2 transport via diffusion (extracellular to periplasm) | CO2 [extracellular space] ⇌ CO2 [periplasm] | several | - | WP_007792305.1 or WP_007797388.1 | -
COBALT2tex: Cobalt (Co+2) transport via diffusion (extracellular to periplasm) | Co2+ [extracellular space] ⇌ Co2+ [periplasm] | several | - | WP_007792305.1 or WP_007797388.1 | -
CU2tex: Copper (Cu+2) transport via diffusion (extracellular to periplasm) | Cu2+ [extracellular space] ⇌ Cu2+ [periplasm] | several | - | WP_007792305.1 or WP_007797388.1 | -
CUtex: Copper (Cu+1) transport via diffusion (extracellular to periplasm) | Cu+ [extracellular space] ⇌ Cu+ [periplasm] | several | - | WP_007792305.1 or WP_007797388.1 | -
CYTDtex: Cytidine transport via diffusion (extracellular to periplasm) | Cytidine [extracellular space] ⇌ Cytidine [periplasm] | several | - | - | -
DALAtex: D-Alanine transport via diffusion (extracellular to periplasm) | D-Alanine [extracellular space] ⇌ D-Alanine [periplasm] | several | - | - | -
DARBtex: D-arabinose transport via diffusion (extracellular to periplasm) | D Arabinose [extracellular space] ⇌ D Arabinose [periplasm] | several | - | WP_007804097.1 | -
DCAtex: Decanoate transport via diffusion (extracellular to periplasm) | Decanoate (n-C10:0) [extracellular space] ⇌ Decanoate (n-C10:0) [periplasm] | several | - | - | -
ETOHtex: Ethanol transport via diffusion (extracellular to periplasm) | Ethanol [extracellular space] ⇌ Ethanol [periplasm] | several | - | WP_007792305.1 or WP_007797388.1 | -
FE2tex: Iron (II) transport via diffusion (extracellular to periplasm) | Fe2+ [extracellular space] ⇌ Fe2+ [periplasm] | several | - | WP_007792305.1 or WP_007797388.1 | -
FE3tex: Iron (III) transport via diffusion (extracellular to periplasm) | Fe3+ [extracellular space] ⇌ Fe3+ [periplasm] | several | - | WP_007792305.1 or WP_007797388.1 | -
FOAMtex: Formamide transport via diffusion extracellular to periplasm | Formamide [extracellular space] ⇌ Formamide [periplasm] | several | - | - | -
FORtex: Formate transport via diffusion (extracellular to periplasm) | Formate [extracellular space] ⇌ Formate [periplasm] | several | - | WP_007792305.1 or WP_007797388.1 | -
G3PCtex: Glycero-3-phosphocholine transport via diffusion (extracellular to periplasm) | Sn-Glycero-3-phosphocholine [extracellular space] ⇌ Sn-Glycero-3-phosphocholine [periplasm] | several | - | - | -
G3PItex: Glycero-3-phospho-1-inositol transport via diffusion (extracellular to periplasm) | Sn-Glycero-3-phospho-1-inositol [extracellular space] ⇌ Sn-Glycero-3-phospho-1-inositol [periplasm] | several | - | - | -
G3PStex: Glycerophosphserine transport via diffusion (extracellular to periplasm) | Glycerophosphoserine [extracellular space] ⇌ Glycerophosphoserine [periplasm] | several | - | - | -
GLCURtex: D-glucuronat transport via diffusion (extracellular to periplasm) | D-Glucuronate [extracellular space] ⇌ D-Glucuronate [periplasm] | several | - | WP_007792305.1 or WP_007797388.1 | -
GLNtex: L-glutamine transport via diffusion (extracellular to periplasm) | L-Glutamine [extracellular space] ⇌ L-Glutamine [periplasm] | several | - | - | -
GLYBtex: Glycine betaine transport via diffusion (extracellular to periplasm) | Glycine betaine [extracellular space] ⇌ Glycine betaine [periplasm] | several | - | - | -
GLYC2Ptex: Glycerol-2-phosphate transport via diffusion (extracellular to periplasm) | Glycerol 2-phosphate [extracellular space] ⇌ Glycerol 2-phosphate [periplasm] | several | - | - | -
GLYCtex: Glycerol transport via diffusion (extracellular to periplasm) | Glycerol [extracellular space] ⇌ Glycerol [periplasm] | several | - | WP_007792305.1 or WP_007797388.1 | -
GLYtex: Glycine transport via diffusion (extracellular to periplasm) | Glycine [extracellular space] ⇌ Glycine [periplasm] | several | - | - | -
GSNtex: Guanosine transport via diffusion (extracellular to periplasm) | Guanosine [extracellular space] ⇌ Guanosine [periplasm] | several | - | - | -
H2Otex: H2O transport via diffusion (extracellular to periplasm) | H2O [extracellular space] ⇌ H2O [periplasm] | several | - | WP_007792305.1 or WP_007796093.1 or WP_007797388.1 or WP_007799532.1 (can also be spontaneous) | -
H2tex: Hydrogen transport via diffusion (extracellular to periplasm) | H2 [extracellular space] ⇌ H2 [periplasm] | several | - | WP_007792305.1 or WP_007797388.1 | -
HIStex: L-histidine transport via diffusion (extracellular to periplasm) | L-Histidine [extracellular space] ⇌ L-Histidine [periplasm] | several | - | - | -
Htex: Proton transport via diffusion (extracellular to periplasm) | H+ [extracellular space] ⇌ H+ [periplasm] | several | - | WP_007792305.1 or WP_007797388.1 | -
HXAtex: Hexanoate transport via diffusion (extracellular to periplasm) | Hexanoate (n-C6:0) [extracellular space] ⇌ Hexanoate (n-C6:0) [periplasm] | several | - | - | -
HYXNtex: Hypoxanthine transport via diffusion (extracellular to periplasm) | Hypoxanthine [extracellular space] ⇌ Hypoxanthine [periplasm] | several | - | WP_007792305.1 or WP_007797388.1 | -
ILEtex: L-isoleucine transport via diffusion (extracellular to periplasm) | L-Isoleucine [extracellular space] ⇌ L-Isoleucine [periplasm] | several | - | WP_007792305.1 or WP_007797388.1 | -
Ktex: Potassium transport via diffusion (extracellular to periplasm) | Potassium [extracellular space] ⇌ Potassium [periplasm] | several | - | WP_007792305.1 or WP_007797388.1 | -
LCTStex: Lactose transport via diffusion (extracellular to periplasm) | Lactose [extracellular space] ⇌ Lactose [periplasm] | several | - | - | -
LEUtex: L-leucine transport via diffusion (extracellular to periplasm) | L-Leucine [extracellular space] ⇌ L-Leucine [periplasm] | several | - | WP_007792305.1 or WP_007797388.1 | -
LYStex: L-lysine transport via diffusion (extracellular to periplasm) | L-Lysine [extracellular space] ⇌ L-Lysine [periplasm] | several | - | WP_007792305.1 or WP_007797388.1 | -
LYXtex: L-Lyxose transport via diffusion (extracellular to periplasm) | L-Lyxose [extracellular space] ⇌ L-Lyxose [periplasm] | several | - | - | -
MEOHtex: Methanol transport via diffusion (extracellular to periplasm) | Methanol [extracellular space] ⇌ Methanol [periplasm] | several | - | WP_007792305.1 or WP_007797388.1 | -
METtex: L-methionine transport via diffusion (extracellular to periplasm) | L-Methionine [extracellular space] ⇌ L-Methionine [periplasm] | several | - | - | -
MG2tex: Magnesium (Mg+2) transport via diffusion (extracellular to periplasm) | Magnesium [extracellular space] ⇌ Magnesium [periplasm] | several | - | WP_007792305.1 or WP_007797388.1 | -
MNtex: Manganese (Mn+2) transport via diffusion (extracellular to periplasm) | Mn2+ [extracellular space] ⇌ Mn2+ [periplasm] | several | - | WP_007792305.1 or WP_007797388.1 | -
MOBDtex: Molybdate transport via diffusion (extracellular to periplasm) | Molybdate [extracellular space] ⇌ Molybdate [periplasm] | several | - | WP_007792305.1 or WP_007797388.1 | -
MSO3tex: Methanesulfonate transport via diffusion (extracellular to periplasm) | Methanesulfonate [extracellular space] ⇌ Methanesulfonate [periplasm] | several | - | WP_007792305.1 or WP_007797388.1 | -
NAtex: Sodium transport via diffusion (extracellular to periplasm) | Sodium [extracellular space] ⇌ Sodium [periplasm] | several | - | WP_007792305.1 or WP_007797388.1 | -
NH4tex: Ammonia transport via diffusion (extracellular to periplasm) | Ammonium [extracellular space] ⇌ Ammonium [periplasm] | several | - | WP_007792305.1 or WP_007797388.1 (can also be spontaneous) | -
NI2tex: Nickel transport via diffusion (extracellular to periplasm) | Nickel [extracellular space] ⇌ Nickel [periplasm] | several | - | WP_007792305.1 or WP_007797388.1 | -
NO2tex: Nitrite transport via diffusion (extracellular to periplasm) | Nitrite [extracellular space] ⇌ Nitrite [periplasm] | several | - | WP_007792305.1 or WP_007797388.1 | -
NO3tex: Nitrate transport via diffusion (extracellular to periplasm) | Nitrate [extracellular space] ⇌ Nitrate [periplasm] | several | - | WP_007792305.1 or WP_007797388.1 | -
OCTAtex: Octanoate transport via diffusion (extracellular to periplasm) | Octanoate (n-C8:0) [extracellular space] ⇌ Octanoate (n-C8:0) [periplasm] | several | - | - | -
ORNtex: Ornithine transport via diffusion (extracellular to periplasm) | Ornithine [extracellular space] ⇌ Ornithine [periplasm] | several | - | - | -
PItex: Phosphate transport via diffusion (extracellular to periplasm) | Phosphate [extracellular space] ⇌ Phosphate [periplasm] | several | - | WP_007792305.1 or WP_007797388.1 | -
PPAtex: Propionate transport via diffusion | Propionate (n-C3:0) [extracellular space] ⇌ Propionate (n-C3:0) [periplasm] | several | - | WP_007792305.1 or WP_007797388.1 | -
PROGLYtex: L-Prolinylglycine transport via diffusion (extracellular to periplasm) | L-Prolinylglycine [extracellular space] ⇌ L-Prolinylglycine [periplasm] | several | - | - | -
PSCLYStex: Psicoselysine transporter via diffusion (extracellular) | Psicoselysine [extracellular space] ⇌ Psicoselysine [periplasm] | several | - | - | -
PYRtex: Pyruvate transport via diffusion (extracellular to periplasm) | Pyruvate [extracellular space] ⇌ Pyruvate [periplasm] | several | - | WP_007792305.1 or WP_007797388.1 | -
RIBtex: Ribose transport via diffusion (extracellular to periplasm) | D-Ribose [extracellular space] ⇌ D-Ribose [periplasm] | several | - | - | -
SKMtex: Shikimate transport via diffusion (extracellular to periplasm) | Shikimate [extracellular space] ⇌ Shikimate [periplasm] | several | - | - | -
SO4tex: Sulfate transport via diffusion (extracellular to periplasm) | Sulfate [extracellular space] ⇌ Sulfate [periplasm] | several | - | WP_007792305.1 or WP_007797388.1 | -
TAURtex: Taurine transport via diffusion (extracellular to periplasm) | Taurine [extracellular space] ⇌ Taurine [periplasm] | several | - | WP_007792305.1 or WP_007797388.1 | -
THRtex: L-threonine transport via diffusion (extracellular to periplasm) | L-Threonine [extracellular space] ⇌ L-Threonine [periplasm] | several | - | - | -
TREtex: Trehalose transport via diffusion (extracellular to periplasm) | Trehalose [extracellular space] ⇌ Trehalose [periplasm] | several | - | - | -
TSULtex: Thiosulfate transport via diffusion (extracellular to periplasm) | Thiosulfate [extracellular space] ⇌ Thiosulfate [periplasm] | several | - | WP_007792305.1 or WP_007797388.1 | -
UREAtex: Urea transport via diffusion (extracellular to periplasm) | Urea [extracellular space] ⇌ Urea [periplasm] | several | - | - | -
VALtex: L-valine transport via diffusion (extracellular to periplasm) | L-Valine [extracellular space] ⇌ L-Valine [periplasm] | several | - | WP_007792305.1 or WP_007797388.1 | -
Zn2tex: Zinc (Zn+2) transport via diffusion (extracellular to periplasm) | Zinc [extracellular space] ⇌ Zinc [periplasm] | several | - | WP_007792305.1 or WP_007797388.1 | -

Genes: WP_007792305.1, WP_007797388.1, WP_007804097.1, WP_007796093.1, WP_007799532.1